Pathway: Base excision repair - Petrimonas sp. IBARAKI
KEGG pathway pet03410
Organism: Petrimonas sp. IBARAKI (Prokaryotes > Bacteria > Bacteroidota > Petrimonas)
Projected from a reference pathway through KEGG orthologs, so not all of it need apply to this organism.
Only part of this genome's gene assignments is listed here.
Class: Genetic Information Processing > Replication and repair

[Genes]
- PEIBARAKI_5429: endonuclease 4 [K01151; EC 3.1.21.2]
- PEIBARAKI_6724: DNA ligase, NAD-dependent [K01972; EC 6.5.1.2]
- PEIBARAKI_4049: DNA polymerase I [K02335; EC 2.7.7.7]
- PEIBARAKI_4328: Hypothetical protein [K03575; EC 3.2.2.31]
- PEIBARAKI_5666: uracil-DNA glycosylase [K03648; EC 3.2.2.27]
- PEIBARAKI_5552: endonuclease III [K10773; EC 3.2.2.-, 4.2.99.18]
